One subsystem of EMBL GEMs Gordonia neofelifaecis NRRL B 59395, a genome-scale metabolic model of Gordonia neofelifaecis NRRL B 59395: 8 reactions and 8 genes.
The model file names no subsystems; reactions are grouped by the subsystem or pathway that their identifiers have in BiGG, VMH, KEGG or MetaCyc, so a group may be only a fragment of its pathway.

reaction | equation | compartment | EC | gene rule | PMID
Glucose 6-phosphate dehydrogenase | D-Glucose 6-phosphate + NADP+ <=> 6-phospho-D-glucono-1,5-lactone + H+ + NADPH | cytosol | 1.1.1.49 | WP_009678183.1 | -
6-phosphogluconolactonase | 6-phospho-D-glucono-1,5-lactone + H2O => 6-Phospho-D-gluconate + H+ | cytosol | 3.1.1.31 | WP_009678181.1 | -
Phosphogluconate dehydrogenase | 6-Phospho-D-gluconate + NADP+ => CO2 + NADPH + D-Ribulose 5-phosphate | cytosol | 1.1.1.44 | WP_009679815.1 or WP_009679862.1 | -
Ribulose 5-phosphate 3-epimerase | D-Ribulose 5-phosphate <=> D-Xylulose 5-phosphate | cytosol | 5.1.3.1 | WP_009678160.1 | -
Transketolase | Alpha-D-Ribose 5-phosphate + D-Xylulose 5-phosphate <=> Glyceraldehyde 3-phosphate + Sedoheptulose 7-phosphate | cytosol | 2.2.1.1 | WP_009678185.1 | -
Transaldolase | Glyceraldehyde 3-phosphate + Sedoheptulose 7-phosphate <=> D-Erythrose 4-phosphate + D-Fructose 6-phosphate | cytosol | 2.2.1.2 | WP_009678184.1 | -
Transketolase | D-Erythrose 4-phosphate + D-Xylulose 5-phosphate <=> D-Fructose 6-phosphate + Glyceraldehyde 3-phosphate | cytosol | 2.2.1.1 | WP_009678185.1 | -
Ribose-5-phosphate isomerase | Alpha-D-Ribose 5-phosphate <=> D-Ribulose 5-phosphate | cytosol | 5.3.1.6 | WP_009678791.1 | -

Subsystem: Pentose phosphate pathway